Viral life cycle - HIV-1 - Brettanomyces bruxellensis
KEGG pathway bbrx03250
Organism: Brettanomyces bruxellensis (Eukaryotes > Fungi > Ascomycetes > Pichiomycetes)
Genes are placed on KEGG's reference pathway by orthology. The organism may not use every step.
Class: Genetic Information Processing > Information processing in viruses

Interactions and regulation (reference wiring, genes placed by orthology)
* BRETT_000165 [HGS] binds BRETT_004570 [TSG101].
* GSP2 binds BRETT_003085 [XPO1].

Genes
* BRETT_003323: uncharacterized protein [K09578; EC 5.2.1.8]
* BRETT_003654: uncharacterized protein [K11648]
* BRETT_002204: uncharacterized protein [K15436]
* GCN5 (BRETT_002298): histone acetyltransferase [K06062; EC 2.3.1.48]
* BRETT_004283: uncharacterized protein [K15171]
* BRETT_003241: uncharacterized protein [K15172]
* BRETT_003085: uncharacterized protein [K14290]
* GSP2 (BRETT_001340): Ran GTPase gsp2 [K07936]
* BRETT_000165: uncharacterized protein [K12182]
* BRETT_004570: uncharacterized protein [K12183]
* BRETT_001736: uncharacterized protein [K12195]
* BRETT_004993: uncharacterized protein [K12194]
* BRETT_001757: uncharacterized protein [K12200]
* VPS4 (BRETT_001507): Vacuolar protein sorting-associated protein 4 [K12196]
